# Polyketide sugar unit biosynthesis - Actinomyces urogenitalis
KEGG pathway auo00523
Organism: Actinomyces urogenitalis (Prokaryotes > Bacteria > Actinomycetota > Actinomyces)
The steps and any description are KEGG's general ones. This genome's genes are matched to them by orthology.
Class: Metabolism > Metabolism of terpenoids and polyketides

## dTDP-L-Rha biosynthesis, Glc-1P => dTDP-L-Rha (module M00793, complete in this genome)
1. D-Glucose 1-phosphate => dTDP-glucose. dTTP + D-Glucose 1-phosphate <=> Diphosphate + dTDP-glucose (R02328, EC 2.7.7.24). Catalysed by glucose-1-phosphate thymidylyltransferase: R3I39_04310, rfbA (R3I39_04800).
2. dTDP-glucose => dTDP-4-oxo-6-deoxy-D-glucose. dTDP-glucose <=> dTDP-4-oxo-6-deoxy-D-glucose + H2O (R06513, EC 4.2.1.46). Catalysed by dTDP-glucose 4,6-dehydratase: rfbB (R3I39_04685).
3. dTDP-4-oxo-6-deoxy-D-glucose <=> dTDP-4-dehydro-beta-L-rhamnose (R06514, EC 5.1.3.13). Catalysed by dTDP-4-dehydrorhamnose 3,5-epimerase/reductase: R3I39_04740.
4. dTDP-4-dehydro-beta-L-rhamnose => dTDP-L-rhamnose. dTDP-L-rhamnose + NADP+ <=> dTDP-4-dehydro-beta-L-rhamnose + NADPH + H+ (R02777, EC 1.1.1.133). Catalysed by dTDP-4-dehydrorhamnose 3,5-epimerase/reductase: R3I39_04740.

## Compounds on the reference map, across all species
D-Glucose 1-phosphate; dTDP-4-dehydro-beta-L-rhamnose; dTDP-glucose; dTDP-6-deoxy-beta-L-talose; dTDP-L-rhamnose; dTDP-4-amino-4,6-dideoxy-D-glucose; dTDP-D-glucuronate; dTDP-3,4-dioxo-2,6-dideoxy-D-glucose; dTDP-D-fucose; dTDP-4-dimethylamino-4,6-dideoxy-5-C-methyl-D-allose; dTDP-4-oxo-5-C-methyl-L-rhamnose; dTDP-4-amino-4,6-dideoxy-5-C-methyl-D-allose; dTDP-4-oxo-6-deoxy-D-glucose; dTDP-3-oxo-6-deoxy-D-glucose; dTDP-3-oxo-4,6-dideoxy-D-glucose; dTDP-3-amino-3,4,6-trideoxy-D-glucose; dTDP-D-desosamine; dTDP-6-deoxy-D-allose; dTDP-3-methyl-4-oxo-2,6-dideoxy-L-allose; dTDP-L-mycarose; Maltol; dTDP-L-megosamine; dTDP-L-olivose; dTDP-L-oleandrose; dTDP-4-oxo-2,6-dideoxy-D-glucose; dTDP-3-amino-3,6-dideoxy-D-glucose; dTDP-4-oxo-6-deoxy-D-allose; dTDP-4-oxo-2,6-dideoxy-L-mannose; dTDP-4-oxo-2,6-dideoxy-D-allose; dTDP-D-mycaminose; dTDP-3-amino-2,3,6-trideoxy-4-keto-D-glucose; dTDP-5-dimethyl-L-lyxose; dTDP-3-oxo-2,6-dideoxy-D-glucose; dTDP-2,6-dideoxy-D-kanosamine; dTDP-D-angolosamine; dTDP-4-oxo-2,3,6-trideoxy-D-glucose; dTDP-4-amino-2,3,4,6-tetradeoxy-D-glucose; dTDP-D-forosamine; dTDP-3-methyl-4-oxo-2,6-dideoxy-D-glucose; dTDP-3-amino-3,6-dideoxy-alpha-D-galactopyranose; dTDP-3-dimethylamino-3,6-dideoxy-alpha-D-galactopyranose; dTDP-3-dehydro-6-deoxy-alpha-D-galactopyranose; dTDP-3-acetamido-3,6-dideoxy-alpha-D-galactopyranose; dTDP-alpha-D-fucofuranose; dTDP-3-O-methyl-4-oxo-2,6-dideoxy-L-mannose; dTDP-3-N,N-dimethylamino-2,3,6-trideoxy-4-keto-D-glucose; dTDP-3-N,N-dimethylamino-4-oxo-2,3,6-trideoxy-L-allose; dTDP-4-hydroxyamino-4,6-dideoxy-alpha-D-glucose; dTDP-4-deoxy-4-thio-alpha-D-digitoxose; dTDP-3-O-methyl-beta-L-rhamnose; dTDP-4-oxo-alpha-D-xylose; dTDP-4-oxo-2-deoxy-alpha-D-pentos-2-ene; dTDP-4-oxo-2-deoxy-beta-L-xylose; dTDP-4-amino-2,4-dideoxy-beta-L-xylose; dTDP-4-methylamino-2,4-dideoxy-beta-L-xylose; dTDP-4-ethylamino-3-O-methyl-2,4-dideoxy-L-threo-pentopyranose; dTDP-3-methyl-4-oxo-alpha-D-ribopyranose; dTDP-madurosamine

## Modules complete in this genome
- dTDP-L-Rha biosynthesis, Glc-1P => dTDP-L-Rha (M00793)

## Related pathways
- Novobiocin biosynthesis; Amino sugar and nucleotide sugar metabolism; Streptomycin biosynthesis
